Lipid IV(A) biosynthesis in Thalassospira profundimaris

Class: Glycolipid biosynthesis. Proteins placed by automatic annotation (unreviewed entries).

Sub-pathway: lipid IV(A) from (3R)-3-hydroxytetradecanoyl-[acyl-carrier-protein] and UDP-N-acetyl-alpha-D-glucosamine
Step 1 of 6: acyl-[acyl-carrier-protein]--UDP-N-acetylglucosamine O-acyltransferase (EC 2.3.1.129). Genes: lpxA (TH30_07310, A0A367X0S1), lpxA (TH25_05700, A0A367XII4)
  a (3R)-hydroxyacyl-[ACP] + UDP-N-acetyl-alpha-D-glucosamine = a UDP-3-O-[(3R)-3-hydroxyacyl]-N-acetyl-alpha-D-glucosamine + holo-[ACP] [RHEA:67812]
Step 2 of 6: UDP-3-O-acyl-N-acetylglucosamine deacetylase (EC 3.5.1.108). Genes: lpxC (TH30_18955, A0A367WPL2)
  a UDP-3-O-[(3R)-3-hydroxyacyl]-N-acetyl-alpha-D-glucosamine + H2O = a UDP-3-O-[(3R)-3-hydroxyacyl]-alpha-D-glucosamine + acetate [RHEA:67816]
Step 6 of 6: tetraacyldisaccharide 4'-kinase (EC 2.7.1.130). Genes: lpxK (TH30_15545, A0A367WUR7), lpxK (TH25_07480, A0A367XFA5)
  a lipid A disaccharide + ATP = a lipid IVA + ADP + H(+) [RHEA:67840]
